A KEGG organism pathway
Organism: Erwinia pyri (Prokaryotes > Bacteria > Enterobacteria > Erwinia)
Projected from a reference pathway through KEGG orthologs, so not all of it need apply to this organism.

[Interactions and regulation (reference wiring, genes placed by orthology)]
cheA activates cheY, Q3V30_12260 [cheB] and Q3V30_15665 [cheV] by phosphorylation.
Q3V30_12260 [cheB] activates and inhibits Q3V30_03175 [mcp] group (Q3V30_03175 [mcp], Q3V30_03670 [mcp], Q3V30_09750 [mcp], Q3V30_10210 [mcp], Q3V30_10450 [mcp], Q3V30_10495 [mcp], Q3V30_10670 [mcp], Q3V30_14580 [mcp], Q3V30_14715 [mcp], Q3V30_16890 [mcp], Q3V30_18785 [mcp], Q3V30_12275 [tsr], Q3V30_12280 [tsr], Q3V30_13140 [tsr], Q3V30_18680 [tsr], Q3V30_21800 [tar], Q3V30_08595 [trg], Q3V30_13070 [trg], Q3V30_12270 [tap]) and Q3V30_19175 [aer] by demethylation.
Q3V30_19175 [aer] activates the complex of cheW + cheA.
Q3V30_03175 [mcp] group activates the complex of cheW + cheA.
cheY acts indirectly on the complex of fliN + fliM + fliG.
The complex of fliN + fliM + fliG acts indirectly on the complex of motA + motB.
cheR activates and inhibits Q3V30_03175 [mcp] group and Q3V30_19175 [aer] by methylation.
cheZ inhibits cheY by dephosphorylation.
fliN inhibits cheY by dephosphorylation.
Maltose activates malE.
malE activates Q3V30_21800 [tar].
Q3V30_21800 [tar] activates the complex of cheW + cheA.
D-Ribose activates rbsB group (rbsB, Q3V30_02165 [rbsB], Q3V30_18125 [rbsB], Q3V30_19425 [rbsB]).
rbsB group activates Q3V30_08595 [trg]/Q3V30_13070 [trg].
Q3V30_08595 [trg]/Q3V30_13070 [trg] activates the complex of cheW + cheA.
D-Galactose activates mglB.
mglB activates Q3V30_08595 [trg]/Q3V30_13070 [trg].
Dipeptide activates Q3V30_00665 [dppA]/Q3V30_10640 [dppA].
Q3V30_00665 [dppA]/Q3V30_10640 [dppA] activates Q3V30_12270 [tap].
Q3V30_12270 [tap] activates the complex of cheW + cheA.
Serine activates Q3V30_12275 [tsr] group (Q3V30_12275 [tsr], Q3V30_12280 [tsr], Q3V30_13140 [tsr], Q3V30_18680 [tsr]).
Q3V30_12275 [tsr] group activates the complex of cheW + cheA.
L-Aspartate activates Q3V30_21800 [tar].

[Genes]
Q3V30_03175: methyl-accepting chemotaxis protein [K03406]
Q3V30_03670: methyl-accepting chemotaxis protein [K03406]
Q3V30_09750: methyl-accepting chemotaxis protein [K03406]
Q3V30_10210: PAS domain-containing methyl-accepting chemotaxis protein [K03406]
Q3V30_10450: PAS domain-containing methyl-accepting chemotaxis protein [K03406]
Q3V30_10495: methyl-accepting chemotaxis protein [K03406]
Q3V30_10670: methyl-accepting chemotaxis protein [K03406]
Q3V30_14580: methyl-accepting chemotaxis protein [K03406]
Q3V30_14715: methyl-accepting chemotaxis protein [K03406]
Q3V30_16890: methyl-accepting chemotaxis protein [K03406]
Q3V30_18785: Cache 3/Cache 2 fusion domain-containing protein [K03406]
Q3V30_12275: methyl-accepting chemotaxis protein [K05874]
Q3V30_12280: methyl-accepting chemotaxis protein [K05874]
Q3V30_13140: methyl-accepting chemotaxis protein [K05874]
Q3V30_18680: methyl-accepting chemotaxis protein [K05874]
Q3V30_21800: methyl-accepting chemotaxis protein [K05875]
Q3V30_08595: methyl-accepting chemotaxis protein [K05876]
Q3V30_13070: methyl-accepting chemotaxis protein [K05876]
Q3V30_12270: methyl-accepting chemotaxis protein [K05877]
Q3V30_19175: methyl-accepting chemotaxis protein [K03776]
malE (Q3V30_00390): (GenBank) maltose/maltodextrin ABC transporter substrate-binding protein MalE [K10108]
Q3V30_02165: substrate-binding domain-containing protein [K10439]
Q3V30_18125: sugar ABC transporter substrate-binding protein [K10439]
Q3V30_19425: substrate-binding domain-containing protein [K10439]
rbsB (Q3V30_21205): (GenBank) ribose ABC transporter substrate-binding protein RbsB [K10439]
mglB (Q3V30_07120): (GenBank) galactose/glucose ABC transporter substrate-binding protein MglB [K10540]
Q3V30_00665: ABC transporter substrate-binding protein [K12368]
Q3V30_10640: ABC transporter substrate-binding protein [K12368]
cheA (Q3V30_12290): (GenBank) chemotaxis protein CheA [K03407; EC 2.7.13.3]
cheW (Q3V30_12285): (GenBank) chemotaxis protein CheW [K03408]
cheY (Q3V30_12255): (GenBank) chemotaxis response regulator CheY [K03413]
cheZ (Q3V30_12250): (GenBank) protein phosphatase CheZ [K03414]
Q3V30_12260: chemotaxis response regulator protein-glutamate methylesterase [K03412; EC 3.1.1.61, 3.5.1.44]
Q3V30_15665: chemotaxis protein [K03415]
cheR (Q3V30_12265): (GenBank) protein-glutamate O-methyltransferase CheR [K00575; EC 2.1.1.80]
fliG (Q3V30_13005): (GenBank) flagellar motor switch protein FliG [K02410]
fliM (Q3V30_13035): (GenBank) flagellar motor switch protein FliM [K02416]
fliN (Q3V30_13040): (GenBank) flagellar motor switch protein FliN [K02417]
motA (Q3V30_12300): (GenBank) flagellar motor stator protein MotA [K02556]
motB (Q3V30_12295): (GenBank) flagellar motor protein MotB [K02557]

This pathway is Bacterial chemotaxis - Erwinia pyri.
KEGG pathway epi02030
Class: Cellular Processes > Cell motility
